# Protein homeostasis > ubiquitin-proteasome system > 26S proteasome > 19S regulatory particle > non-ATPase components > regulatory component RPN2

Organism: Miscanthus sinensis
Source: MapMan bin assignment (PLAZA 5.0)

Genes assigned to this bin (4):
Misin12G211600, Misin07G140300, Misin11G204400, Misin13G054800

Identifier: 19.2.5.2.2.2
Parent bin: Protein homeostasis > ubiquitin-proteasome system > 26S proteasome > 19S regulatory particle > non-ATPase components
